Organism: Nocardioides turkmenicus. Proteins placed by automatic annotation (unreviewed entries).

Sub-pathway: AMP from IMP
Step 1 of 2: adenylosuccinate synthase (EC 6.3.4.4). Genes: purA (G5C66_13075, A0A6M1R113)
  IMP + L-aspartate + GTP = N(6)-(1,2-dicarboxyethyl)-AMP + GDP + phosphate + 2 H(+) [RHEA:15753]
Step 2 of 2: adenylosuccinate lyase (EC 4.3.2.2). Genes: G5C66_13050 (A0A6M1QUW1)
  N(6)-(1,2-dicarboxyethyl)-AMP = fumarate + AMP [RHEA:16853]
  (2S)-2-[5-amino-1-(5-phospho-beta-D-ribosyl)imidazole-4-carboxamido]succinate = 5-amino-1-(5-phospho-beta-D-ribosyl)imidazole-4-carboxamide + fumarate [RHEA:23920]

Pathway: AMP biosynthesis via de novo pathway (purine metabolism) in Nocardioides turkmenicus.
